Organism: Beta vulgaris subsp. vulgaris
Source: MapMan bin assignment (MapMan store resource 534)

Receptor protein kinase (1):
bv5_114100_nsqa

MapMan bin: External stimuli response > pathogen > pattern-triggered immunity (PTI) network > nematode elicitor response
Identifier: 26.9.1.3
Parent bin: External stimuli response > pathogen > pattern-triggered immunity (PTI) network
Child terms with annotated genes: External stimuli response > pathogen > pattern-triggered immunity (PTI) network > nematode elicitor response > receptor protein kinase (NILR) (1)
